# Bacterial chemotaxis - Campylobacter porcelli
KEGG pathway camy02030
Organism: Campylobacter porcelli (Prokaryotes > Bacteria > Campylobacterota > Campylobacter)
Derived from the reference map by orthology, which does not show that the pathway is active here.
Class: Cellular Processes > Cell motility

Chemotaxis is the process by which cells sense chemical gradients in their environment and then move towards more favorable conditions. In chemotaxis, events at the receptors control autophosphorylation of the CheA histidine kinase, and the phosphohistidine is the substrate for the response regulator CheY, which catalyzes the transfer of the phosphoryl group to a conserved aspartate. The resulting CheY-P can interact with the switch mechanism in the motor. This interaction causes a change in behavior, such as in direction or speed of rotation of flagella.

Interactions and regulation (reference wiring, genes placed by orthology)
Key: -> activation, -| inhibition, => induced expression, =| repressed expression, --- binding, -+- dissociation, ..> indirect effect, -/- lost interaction, ... state change.
cheA -> cheY; cheB'; cheV (phosphorylation)
cheB' -> CSUIS_1261 [mcp] (demethylation, inhibition)
CSUIS_1261 [mcp] -> the complex of cheW + cheA
cheY ..> the complex of fliN/fliY + fliM + fliG
the complex of fliN/fliY + fliM + fliG ..> the complex of motA + motB
cheR -> CSUIS_1261 [mcp] (methylation, inhibition)
fliN/fliY -| cheY (dephosphorylation)

Genes
cheR (CSUIS_0715): chemotaxis protein methyltransferase CheR [K00575; EC 2.1.1.80]
fliG (CSUIS_0189): flagellar motor switch protein FliG [K02410]
fliM (CSUIS_1375): flagellar motor switch protein FliM [K02416]
fliN (CSUIS_0383): flagellar motor switch protein FliN [K02417]
fliY (CSUIS_1374): flagellar motor switch protein FliN [K02417]
motA (CSUIS_1415): chemotaxis protein MotA [K02556]
motB (CSUIS_1414): chemotaxis protein MotB [K02557]
CSUIS_1261: Cache sensor-containing MCP-domain signal transduction protein [K03406]
cheA (CSUIS_0239): two-component system, chemotaxis family, sensor kinase CheA [K03407; EC 2.7.13.3]
cheW (CSUIS_0240): purine-binding chemotaxis protein CheW [K03408]
cheB' (CSUIS_0716): two-component system, chemotaxis family, protein-glutamate methylesterase/glutaminase [K03412; EC 3.1.1.61, 3.5.1.44]
cheY (CSUIS_1209): two-component system, chemotaxis family, chemotaxis protein CheY [K03413]
cheV (CSUIS_0238): two-component system, chemotaxis family, chemotaxis protein CheV [K03415]
